L-serine biosynthesis in Paenibacillus donghaensis

Class: Amino-acid biosynthesis. Proteins placed by automatic annotation (unreviewed entries).

Sub-pathway: L-serine from 3-phospho-D-glycerate
Step 1 of 3: phosphoglycerate dehydrogenase (EC 1.1.1.95); 2-oxoglutarate reductase (EC 1.1.1.399). Genes: B9T62_20355 (A0A2Z2KIB1)
  (2R)-3-phosphoglycerate + NAD(+) = 3-phosphooxypyruvate + NADH + H(+) [RHEA:12641]
  (R)-2-hydroxyglutarate + NAD(+) = 2-oxoglutarate + NADH + H(+) [RHEA:49612]
Step 2 of 3: phosphoserine transaminase (EC 2.6.1.52). Genes: serC (B9T62_04230, A0A2Z2KSZ4)
  O-phospho-L-serine + 2-oxoglutarate = 3-phosphooxypyruvate + L-glutamate [RHEA:14329]
  4-(phosphooxy)-L-threonine + 2-oxoglutarate = (R)-3-hydroxy-2-oxo-4-phosphooxybutanoate + L-glutamate [RHEA:16573]
